MapMan bin: Nutrient uptake > nitrogen assimilation > nitrate uptake system > nitrate-CPK-NLP signalling network > transcription factor (NLP6/7)
Species: Zoysia japonica ssp. nagirizaki
Database: MapMan bin assignment (PLAZA 5.0)
Identifier: 25.1.2.4.2
Parent bin: Nutrient uptake > nitrogen assimilation > nitrate uptake system > nitrate-CPK-NLP signalling network

Genes assigned to this bin (1):
- Zjn_sc00043.1.g04920.1.sm.mkhc
